Methane metabolism - Bacteroides hominis Tbg-22
KEGG pathway bhom00680
Organism: Bacteroides hominis Tbg-22
Projected from a reference pathway through KEGG orthologs, so not all of it need apply to this organism.
Only part of this genome's gene assignments is listed here.
Class: Metabolism > Energy metabolism

## Serine biosynthesis, glycerate-3P => serine (module M00020, partly present)
1) 3-Phospho-D-glycerate => 3-Phosphonooxypyruvate. Reaction R01513.
2) 3-Phosphonooxypyruvate => O-Phospho-L-serine. O-Phospho-L-serine + 2-Oxoglutarate <=> 3-Phosphonooxypyruvate + L-Glutamate (R04173, EC 2.6.1.52). Catalysed by phosphoserine aminotransferase: serC (OXB14_012065).
3) O-Phospho-L-serine => L-Serine. O-Phospho-L-serine + H2O <=> L-Serine + Orthophosphate (R00582, EC 3.1.3.3). Catalysed by phosphoserine phosphatase: serB (OXB14_013830).

## Further reactions
* Acetyl phosphate <=> Acetyl-CoA. Acetyl-CoA + Orthophosphate <=> CoA + Acetyl phosphate (R00230, EC 2.3.1.8). Catalysed by phosphate acetyltransferase: pta (OXB14_005540).
* D-Fructose 6-phosphate => D-Fructose 1,6-bisphosphate. ATP + D-Fructose 6-phosphate <=> ADP + D-Fructose 1,6-bisphosphate (R00756, EC 2.7.1.11). Catalysed by 6-phosphofructokinase 1: pfkA (OXB14_020215).
